# Alanine, aspartate and glutamate metabolism - Terasakiella halodenitrificans LRMN1-isolate
KEGG pathway thaf00250
Organism: Terasakiella halodenitrificans LRMN1-isolate (Prokaryotes > Bacteria > Alphaproteobacteria > Rhodospirillales)
Projected from a reference pathway through KEGG orthologs, so not all of it need apply to this organism.
Only part of this genome's gene assignments is listed here.
Class: Metabolism > Amino acid metabolism

Reactions
- 4-Aminobutanoate <=> Succinate semialdehyde. 4-Aminobutanoate + 2-Oxoglutarate <=> Succinate semialdehyde + L-Glutamate (R01648, EC 2.6.1.19). Catalysed by 4-aminobutyrate aminotransferase: gabT (ACNI26_07015).
- (S)-1-Pyrroline-5-carboxylate <=> L-Glutamate. (S)-1-Pyrroline-5-carboxylate + NAD+ + 2 H2O <=> L-Glutamate + NADH + H+ (R00707, EC 1.2.1.88). Catalysed by RHH-type transcriptional regulator, proline utilization regulon repressor / proline dehydrogenase / delta 1-pyrroline-5-carboxylate dehydrogenase: putA (ACNI26_06315).
- (S)-1-Pyrroline-5-carboxylate <=> L-Glutamate. (S)-1-Pyrroline-5-carboxylate + NADP+ + 2 H2O <=> L-Glutamate + NADPH + H+ (R00708, EC 1.2.1.88). Catalysed by RHH-type transcriptional regulator, proline utilization regulon repressor / proline dehydrogenase / delta 1-pyrroline-5-carboxylate dehydrogenase: putA.
